tetrahydrofolate salvage from 5,10-methenyltetrahydrofolate

Organism: Sphagnum fallax
Source: SfallaxCyc enzyme list, placed on PMN pathways by enzyme name (computationally predicted pathway/genome database)

Steps:
1. a 5,10-methenyltetrahydrofolate + H2O <=> an N10-formyltetrahydrofolate + H+ (EC 3.5.4.9; METHENYLTHFCYCLOHYDRO-RXN)
   enzyme: methenyltetrahydrofolate cyclohydrolase, encoded by Sphfalx13G035700, Sphfalx16G048900, Sphfalx18G087000
2. an N10-formyltetrahydrofolate + N1-(5-phospho-β-D-ribosyl)glycinamide => a tetrahydrofolate + N2-formyl-N1-(5-phospho-β-D-ribosyl)glycinamide + H+ (EC 2.1.2.2; GART-RXN)
   enzyme: phosphoribosylglycinamide formyltransferase, encoded by Sphfalx08G127700

Genes (4): Sphfalx13G035700, Sphfalx16G048900, Sphfalx18G087000, Sphfalx08G127700

Identifier: PWY-6613
Synonyms: folic acid salvage; folate salvage; THF salvage
Pathway class: Folate Biosynthesis
Linked pathways: 5,6,7,8-tetrahydrofolate -> folate polyglutamylation
Evidence in the reference record: experimental

Summary (from the reference record of this pathway):
General Background

Tetrahydrofolate (vitamin B9) and its derivatives, commonly termed folates, are essential cofactors that facilitate the transfer of one-carbon units from donor molecules into important biosynthetic pathways leading to methionine, purine, and pyrimidine biosynthesis. Folates also mediate the interconversion of serine and glycine, play a role in histidine catabolism [PMID 11001804], and in plants are also involved in photorespiration, amino acid metabolism and chloroplastic protein biosynthesis [PMID 11960743] [PMID 12644692].

Folates are abundant in green leaves, and folic acid was initially isolated from a large amount (four tons) of spinach leaves. The name folate is derived from the Latin folium (leaf) [PMID 3067148].

Folates are modified by the addition of glutamate moieties conjugated one to another via a series of γ-glutamyl links to form an oligo-γ-glutamyl tail. The polyglutamylated forms are usually preferred by the enzymes that use folates since the turnover rate of those compounds is markedly increased [PMID 9190084]. In addition, in eukaryotic cells the glutamylated forms of folate facilitate the retention of the vitamin within the cell and its subcellular compartments [PMID 1916088].

tetrahydropteroyl mono-L-glutamate (H4PteGlu1) is merely the parent structure of this large family of coenzymes. Members of the family differ in the oxidation state of the pteridine ring, the character of the one-carbon substituent at the N5 and N10 positions (see folate transformations I), and the number of conjugated glutamate residues (see folate polyglutamylation).

About This Pathway

While plants and many microorganisms can synthesize folate coenzymes by the de novo synthesis pathway (see superpathway of tetrahydrofolate biosynthesis), many of them are also capable of salvaging folate from different varieties, such as the 5,10-methenyl form, or the 5- or 10-formyl forms. This pathway describes the conversion of pre-existing 5,10-methylene-tetrahydrofolate and N10-formyl-tetrahydrofolate to tetrahydrofolate.

As vertebrates are not able to synthesize folate in vivo, they are absolutely dependent on nutritional sources, making folate a vitamin. Food folates exist mainly as the polyglutamylated forms N5-methyl-tetrahydrofolate and N10-formyl-tetrahydrofolate (formyl-H4PteGlun) [PMID 405403]. The polyglutamyl folates are first hydrolyzed to monoglutamate forms by γ-glutamyl hydrolase, and subsequently metabolized into N5-methyl-tetrahydropteroyl mono-L-glutamate. More about that process is found at the pathway glutamate removal from folates.

Insufficient supply of the vitamin in vertebrates leads to anemia in adults, and has been shown to cause neural tube malformation in human embryos [PMID 11744531]. In addition, folate defficiency has been linked to a number of other birth defects, several types of cancer, dementia, affective disorders, Down's syndrom, and serious conditions affecting pregnancy outcome (for a review, see [PMID 11001804]).
